Mismatch repair - Oreochromis niloticus (Nile tilapia)
KEGG pathway onl03430
Organism: Oreochromis niloticus (Nile tilapia) (Eukaryotes > Animals > Fishes > other Teleostei)
Genes are placed on KEGG's reference pathway by orthology. The organism may not use every step.
Class: Genetic Information Processing > Replication and repair

DNA mismatch repair (MMR) is a highly conserved biological pathway that plays a key role in maintaining genomic stability. MMR corrects DNA mismatches generated during DNA replication, thereby preventing mutations from becoming permanent in dividing cells. MMR also suppresses homologous recombination and was recently shown to play a role in DNA damage signaling. Defects in MMR are associated with genome-wide instability, predisposition to certain types of cancer including HNPCC, resistance to certain chemotherapeutic agents, and abnormalities in meiosis and sterility in mammalian systems. The Escherichia coli MMR pathway has been extensively studied and is well characterized. In E. coli, the mismatch-activated MutS-MutL-ATP complex licenses MutH to incise the nearest unmethylated GATC sequence. UvrD and an exonuclease generate a gap. This gap is filled by pol III and DNA ligase. The GATC sites are then methylated by Dam. Several human MMR proteins have been identified based on their homology to E. coli MMR proteins. These include human homologs of MutS and MutL. Although E. coli MutS and MutL proteins are homodimers, human MutS and MutL homologs are heterodimers. The role of hemimethylated dGATC sites as a signal for strand discrimination is not conserved from E. coli to human. Human MMR is presumed to be nick-directed in vivo, and is thought to discriminate daughter and template strands using a strand-specific nick.

## Genes
* pold1 (100694178): LOW QUALITY PROTEIN: DNA polymerase delta catalytic subunit [K02327; EC 2.7.7.7]
* pold2 (100692796): DNA polymerase delta subunit 2 [K02328]
* ssbp1 (100705153): single-stranded DNA-binding protein, mitochondrial [K03111]
* pold3 (100692804): DNA polymerase delta subunit 3 [K03504]
* pold4 (102075912): DNA polymerase delta subunit 4 [K03505]
* pcna (100702557): proliferating cell nuclear antigen [K04802]
* rpa1 (100694927): replication protein A 70 kDa DNA-binding subunit isoform X1 [K07466]
* 100703384: replication protein A 70 kDa DNA-binding subunit isoform X1 [K07466]
* mlh1 (100699904): DNA mismatch repair protein Mlh1 [K08734]
* msh2 (100697326): DNA mismatch repair protein Msh2 [K08735]
* msh3 (100695943): DNA mismatch repair protein Msh3 isoform X1 [K08736]
* msh6 (100710916): DNA mismatch repair protein Msh6 isoform X1 [K08737]
* mlh3 (100707839): DNA mismatch repair protein Mlh3 isoform X2 [K08739]
* rpa2 (100691820): replication protein A 32 kDa subunit [K10739]
* rpa3 (100692775): replication protein A 14 kDa subunit [K10740]
* exo1 (100700502): exonuclease 1 [K10746; EC 3.1.-.-]
* lig1 (100705332): DNA ligase 1 [K10747; EC 6.5.1.1, 6.5.1.6, 6.5.1.7]
* rfc1 (100692093): replication factor C subunit 1 [K10754]
* rfc4 (100704243): replication factor C subunit 4 [K10755]
* rfc2 (100710402): replication factor C subunit 2 [K10755]
* rfc5 (100701579): replication factor C subunit 5 [K10756]
* rfc3 (100705373): replication factor C subunit 3 [K10756]
* pms2 (100708674): mismatch repair endonuclease PMS2 [K10858]
